Urate degradation in Cohnella fermenti

Class: Purine metabolism. Proteins placed by automatic annotation (unreviewed entries).

Sub-pathway: (S)-allantoin from urate
Step 3 of 3: 2-oxo-4-hydroxy-4-carboxy-5-ureidoimidazoline decarboxylase (EC 4.1.1.97). Genes: uraD (E6C55_09320, A0A4V3WFR8)
  5-hydroxy-2-oxo-4-ureido-2,5-dihydro-1H-imidazole-5-carboxylate + H(+) = (S)-allantoin + CO2 [RHEA:26301]
